MapMan bin: Protein homeostasis > proteolysis > serine-type peptidase activities > S16-class protease (LON)
Species: Hordeum vulgare
Database: MapMan bin assignment (PLAZA 5.0)
Identifier: 19.4.2.4
Parent bin: Protein homeostasis > proteolysis > serine-type peptidase activities

Genes assigned to this bin (8):
Horvu_MOREX_1H01G487500, Horvu_MOREX_2H01G315000, Horvu_MOREX_2H01G101300, Horvu_MOREX_6H01G085400, Horvu_MOREX_4H01G105300, Horvu_MOREX_4H01G252800, Horvu_MOREX_5H01G484600, Horvu_MOREX_3H01G424400
